Pentose and glucuronate interconversions in unclassified Clostridiales 2 (metagenomic species pangenome msp_1037)
Subsystem of Gut microbiome atlas model msp_1037, a genome-scale metabolic model of unclassified Clostridiales 2 (metagenomic species pangenome msp_1037). It holds 28 reactions.
The model file names no subsystems; reactions are grouped by the subsystem or pathway that their identifiers have in BiGG, VMH, KEGG or MetaCyc, so a group may be only a fragment of its pathway.

1. UTP:alpha-D-glucose-1-phosphate uridylyltransferase (rxn00213), EC 2.7.7.9
   UTP + Glucose-1-phosphate ⇌ PPi + UDP-glucose  (cytosol)

2. UDPglucose:NAD+ oxidoreductase (rxn00211), EC 1.1.1.22
   H2O + 2 NAD + UDP-glucose → 2 NADH + 3 H+ + UDPglucuronate  (cytosol)

3. D-xylose:NAD+ 1-oxidoreductase (rxn01041), EC 1.1.1.175, 1.1.1.121
   NAD + Xylose ⇌ NADH + H+ + D-Xylonolactone  (cytosol)

4. D-xylose:NADP+ 1-oxidoreductase (rxn01042), EC 1.1.1.179
   NADP + Xylose ⇌ NADPH + H+ + D-Xylonolactone  (cytosol)

5. D-Xylonolactone lactonohydrolase (rxn01751), EC 3.1.1.68
   H2O + D-Xylonolactone → H+ + D-Xylonate  (cytosol)

6. D-Xylose ketol-isomerase (rxn01044), EC 5.3.1.5
   Xylose ⇌ D-Lyxulose  (cytosol)

7. ATP:D-xylulose 5-phosphotransferase (rxn01199), EC 2.7.1.17
   ATP + D-Lyxulose → ADP + D-Xylulose5-phosphate  (cytosol)

8. D-arabinitol:NADP+ oxidoreductase (rxn04941), EC 1.1.1.287
   NADPH + H+ + D-Lyxulose → NADP + D-Lyxitol  (cytosol)

9. D-arabinitol:NADP+ oxidoreductase (rxn04942), EC 1.1.1.287
   NADP + D-Lyxitol ⇌ NADPH + H+ + D-Ribulose  (cytosol)

10. ATP:D-ribulose 5-phosphotransferase (rxn01114), EC 2.7.1.16, 2.7.1.47
   ATP + D-Ribulose → ADP + D-Ribulose5-phosphate  (cytosol)

11. D-Altronate hydro-lyase (rxn01122), EC 4.2.1.7
   D-Altronate → H2O + 2-keto-3-deoxygluconate  (cytosol)

12. L-Arabitol:NAD+ 1-oxidoreductase (rxn01290), EC 1.1.1.21
   NADH + H+ + L-Arabinose → NAD + L-Lyxitol  (cytosol)

13. L-Arabitol:NADP+ 1-oxidoreductase (rxn01291), EC 1.1.1.21
   NADPH + H+ + L-Arabinose → NADP + L-Lyxitol  (cytosol)

14. ATP:L-rhamnulose 1-phosphotransferase (rxn01390), EC 2.7.1.5
   ATP + L-Lyxulose ⇌ ADP + L-Xylulose 1-phosphate  (cytosol)

15. L-Xylulose 1-phosphate lactaldehyde-lyase (rxn01308), EC 4.1.2.19
   L-Xylulose 1-phosphate → Glycerone-phosphate + Glycolaldehyde  (cytosol)

16. Xylitol:NADP+ 4-oxidoreductase (L-xylulose-forming) (rxn01392), EC 1.1.1.10
   NADPH + H+ + L-Lyxulose → NADP + Xylitol  (cytosol)

17. ATP:L-ribulose 5-phosphotransferase (rxn01763), EC 2.7.1.16
   ATP + L-Ribulose → ADP + L-ribulose-5-phosphate  (cytosol)

18. L-ribulose-5-phosphate 3-epimerase (rxn02321), EC 5.1.3.22, 5.-.-.-
   L-ribulose-5-phosphate ⇌ L-Xylulose 5-phosphate  (cytosol)

19. D-Mannonate:NAD+ 5-oxidoreductase (rxn01775), EC 1.1.1.57
   NAD + D-Mannonate ⇌ NADH + H+ + D-Fructuronate  (cytosol)

20. D-Glucuronate ketol-isomerase (rxn01080), EC 5.3.1.12
   Glucuronate ⇌ D-Fructuronate  (cytosol)

21. D-Altronate:NAD+ 3-oxidoreductase (rxn01857), EC 1.1.1.58
   NAD + D-Altronate ⇌ NADH + H+ + D-Tagaturonate  (cytosol)

22. D-Galacturonate ketol-isomerase (rxn01457), EC 5.3.1.12
   D-Galacturonate ⇌ D-Tagaturonate  (cytosol)

23. 4-(4-Deoxy-alpha-D-gluc-4-enuronosyl)-D-galacturonate lyase (rxn03042), EC 4.2.2.6
   4-(4-Deoxy-alpha-D-gluc-4-enuronosyl)-D-galacturonate → 2 5-Dehydro-4-deoxy-D-glucuronate  (cytosol)

24. 5-Dehydro-4-deoxy-D-glucuronate ketol-isomerase (rxn03043), EC 5.3.1.17
   5-Dehydro-4-deoxy-D-glucuronate ⇌ 2,5-Diketo-3-deoxy-D-gluconate  (cytosol)

25. 2-Dehydro-3-deoxy-D-gluconate:NAD+ 5-oxidoreductase (rxn01124), EC 1.1.1.125, 1.1.1.127
   NADH + H+ + 2,5-Diketo-3-deoxy-D-gluconate → NAD + 2-keto-3-deoxygluconate  (cytosol)

26. D-mannonate hydro-lyase (rxn03885), EC 4.2.1.8
   D-Mannonate → H2O + 2-keto-3-deoxygluconate  (cytosol)

27. rxn05122, EC 3.2.1.67
   H2O + Digalacturonate → 2 D-Galacturonate  (cytosol)

28. beta-D-Glucuronoside glucuronosohydrolase (rxn06005), EC 3.2.1.31
   H2O + Glucuronide → Alcohol + Glucuronate  (cytosol)